Pathway: Sulfur relay system - Desulfobacter hydrogenophilus
KEGG pathway dhg04122
Organism: Desulfobacter hydrogenophilus (Prokaryotes > Bacteria > Thermodesulfobacteriota > Desulfobacter)
Genes are placed on KEGG's reference pathway by orthology. The organism may not use every step.
Only part of this genome's gene assignments is listed here.
Class: Genetic Information Processing > Folding, sorting and degradation

Ubiquitin and ubiquitin-like proteins (Ubls) are signalling messengers that control many cellular functions, such as cell proliferation, apoptosis, and DNA repair. It is suggested that Ub-protein modification evolved from prokaryotic sulfurtransfer systems. Molybdenum cofactor (Moco) and thiamin are sulfur-containing cofactors whose biosynthesis includes a key sulfur transfer step that uses unique sulfur carrier proteins, MoaD and ThiS. Ubiquitin, MoaD, and ThiS are all structurally related proteins whose C-termini are activated through adenylation by homologous E1-like enzymes. s2T biosynthesis may share similar chemistry with Moco and thiamin synthesis. In Saccharomyces cerevisiae, Urm1 and Uba4 function as part of a ubl protein conjugation system, though they have sequence homology to bacterial sulfur-transfer enzymes and the ability to function in sulfur transfer.

Interactions and regulation (reference wiring, genes placed by orthology)
thiS activates thiF.

Genes
mnmA (EYB58_16690): (GenBank) tRNA 2-thiouridine(34) synthase MnmA [K00566; EC 2.8.1.13]
thiF (EYB58_01345): (GenBank) sulfur carrier protein ThiS adenylyltransferase ThiF [K03148; EC 2.7.7.73]
thiS (EYB58_01360): sulfur carrier protein [K03154]
moaC (EYB58_02755): (GenBank) cyclic pyranopterin monophosphate synthase MoaC [K03637; EC 4.6.1.17]
EYB58_02775: molybdenum cofactor biosynthesis protein MoaB [K03638; EC 2.7.7.75]
moaA (EYB58_09265): (GenBank) GTP 3',8-cyclase MoaA [K03639; EC 4.1.99.22]
nifS (EYB58_01580): (GenBank) cysteine desulfurase NifS [K04487; EC 2.8.1.7]
